Cell cycle organisation > cytokinesis > preprophase microtubule organization > mitosis division plane protein (TAN1)
Oryza sativa ssp. japonica, MapMan bin assignment (PLAZA 5.0)

Identifier: 13.4.1.3
Parent bin: Cell cycle organisation > cytokinesis > preprophase microtubule organization

Genes assigned to this bin (1):
- LOC4329290 (microtubule-binding protein TANGLED1)
